Oxidative phosphorylation in Oncorhynchus kisutch

Class: Energy metabolism. Proteins placed by automatic annotation (unreviewed entries).

Other members. Genes: COX7C (A0A8C7CF42), LOC109897696 (A0A8C7CL19), COX4I1 (A0A8C7D3K6), LOC109898727 (A0A8C7D9C9), LOC109884273 (A0A8C7DFI4), ENSOKIG00005015291.1 (A0A8C7FZY8), LOC109890944 (A0A8C7G1Q3), LOC109895423 (A0A8C7GQW7), LOC109889645 (A0A8C7HKU3), LOC109890784 (A0A8C7I6V3), COX5A (A0A8C7I9D8), ENSOKIG00005029855.1 (A0A8C7I9G1), LOC109878683 (A0A8C7IG59), LOC109907975 (A0A8C7II58), LOC109908854 (A0A8C7IKG7), LOC109892782 (A0A8C7J785), LOC109869225 (A0A8C7J8Q7), LOC109872825 (A0A8C7K532), LOC109878445 (A0A8C7KYB8), slc22a6l (A0A8C7L5E3), LOC109867536 (A0A8C7M1D3), ENSOKIG00005045729.1 (A0A8C7N5N7)
